A KEGG organism pathway
Organism: Streptomyces buecherae (Prokaryotes > Bacteria > Actinomycetota > Streptomyces)
Genes are placed on KEGG's reference pathway by orthology. The organism may not use every step.

## Reaction sequence 1
1) 5-Phospho-alpha-D-ribose 1-diphosphate + L-Glutamine => 5-Phosphoribosylamine. 5-Phosphoribosylamine + Diphosphate + L-Glutamate <=> L-Glutamine + 5-Phospho-alpha-D-ribose 1-diphosphate + H2O (R01072, EC 2.4.2.14). Catalysed by amidophosphoribosyltransferase: H7H31_14570.
2) 5-Phosphoribosylamine => 5'-Phosphoribosylglycinamide. ATP + 5-Phosphoribosylamine + Glycine <=> ADP + Orthophosphate + 5'-Phosphoribosylglycinamide (R04144, EC 6.3.4.13). Catalysed by phosphoribosylamine---glycine ligase: purD (H7H31_14725).
3) 5'-Phosphoribosylglycinamide => 5'-Phosphoribosyl-N-formylglycinamide. 10-Formyltetrahydrofolate + 5'-Phosphoribosylglycinamide <=> Tetrahydrofolate + 5'-Phosphoribosyl-N-formylglycinamide (R04325, EC 2.1.2.2). Catalysed by phosphoribosylglycinamide formyltransferase 1: H7H31_21020.
4) 5'-Phosphoribosyl-N-formylglycinamide => 2-(Formamido)-N1-(5'-phosphoribosyl)acetamidine. ATP + 5'-Phosphoribosyl-N-formylglycinamide + L-Glutamine + H2O <=> ADP + Orthophosphate + 2-(Formamido)-N1-(5'-phosphoribosyl)acetamidine + L-Glutamate (R04463, EC 6.3.5.3). Catalysed by phosphoribosylformylglycinamidine synthase subunit PurS: purS (H7H31_14685); phosphoribosylformylglycinamidine synthase subunit PurQ / glutaminase: purQ (H7H31_14680); phosphoribosylformylglycinamidine synthase subunit PurL: purL (H7H31_14675).
5) 2-(Formamido)-N1-(5'-phosphoribosyl)acetamidine => Aminoimidazole ribotide. ATP + 2-(Formamido)-N1-(5'-phosphoribosyl)acetamidine <=> ADP + Orthophosphate + Aminoimidazole ribotide (R04208, EC 6.3.3.1). Catalysed by phosphoribosylformylglycinamidine cyclo-ligase: H7H31_14565.
6) Aminoimidazole ribotide => 5-Carboxyamino-1-(5-phospho-D-ribosyl)imidazole. ATP + Aminoimidazole ribotide + HCO3- <=> ADP + Orthophosphate + 5-Carboxyamino-1-(5-phospho-D-ribosyl)imidazole (R07404, EC 6.3.4.18). Catalysed by 5-(carboxyamino)imidazole ribonucleotide synthase: H7H31_22215.
7) 5-Carboxyamino-1-(5-phospho-D-ribosyl)imidazole <=> 1-(5-Phospho-D-ribosyl)-5-amino-4-imidazolecarboxylate (R07405, EC 5.4.99.18). Catalysed by 5-(carboxyamino)imidazole ribonucleotide mutase: purE (H7H31_22220).
8) 1-(5-Phospho-D-ribosyl)-5-amino-4-imidazolecarboxylate <=> 1-(5'-Phosphoribosyl)-5-amino-4-(N-succinocarboxamide)-imidazole. ATP + 1-(5-Phospho-D-ribosyl)-5-amino-4-imidazolecarboxylate + L-Aspartate <=> ADP + Orthophosphate + 1-(5'-Phosphoribosyl)-5-amino-4-(N-succinocarboxamide)-imidazole (R04591, EC 6.3.2.6). Catalysed by phosphoribosylaminoimidazole-succinocarboxamide synthase: H7H31_14710.
9) 1-(5'-Phosphoribosyl)-5-amino-4-(N-succinocarboxamide)-imidazole <=> 1-(5'-Phosphoribosyl)-5-amino-4-imidazolecarboxamide. 1-(5'-Phosphoribosyl)-5-amino-4-(N-succinocarboxamide)-imidazole <=> Fumarate + 1-(5'-Phosphoribosyl)-5-amino-4-imidazolecarboxamide (R04559, EC 4.3.2.2). Catalysed by adenylosuccinate lyase: H7H31_01345.
10) 1-(5'-Phosphoribosyl)-5-amino-4-imidazolecarboxamide => 1-(5'-Phosphoribosyl)-5-formamido-4-imidazolecarboxamide. 10-Formyltetrahydrofolate + 1-(5'-Phosphoribosyl)-5-amino-4-imidazolecarboxamide <=> Tetrahydrofolate + 1-(5'-Phosphoribosyl)-5-formamido-4-imidazolecarboxamide (R04560, EC 2.1.2.3). Catalysed by phosphoribosylaminoimidazolecarboxamide formyltransferase / IMP cyclohydrolase: purH (H7H31_21025).
11) 1-(5'-Phosphoribosyl)-5-formamido-4-imidazolecarboxamide <=> IMP. IMP + H2O <=> 1-(5'-Phosphoribosyl)-5-formamido-4-imidazolecarboxamide (R01127, EC 3.5.4.10). Catalysed by phosphoribosylaminoimidazolecarboxamide formyltransferase / IMP cyclohydrolase: purH.

## Reaction sequence 2
1) Xanthine => Urate. Xanthine + NAD+ + H2O <=> Urate + NADH + H+ (R02103, EC 1.17.1.4). Catalysed by xanthine dehydrogenase YagR molybdenum-binding subunit: H7H31_01090; xanthine dehydrogenase YagS FAD-binding subunit: H7H31_01085; xanthine dehydrogenase YagT iron-sulfur-binding subunit: H7H31_01080.
2) Urate => 5-Hydroxyisourate. Urate + Oxygen + H2O <=> 5-Hydroxyisourate + Hydrogen peroxide (R02106, EC 1.7.3.3). Catalysed by urate oxidase: pucL (H7H31_05850).
3) 5-Hydroxyisourate => 5-Hydroxy-2-oxo-4-ureido-2,5-dihydro-1H-imidazole-5-carboxylate. 5-Hydroxyisourate + H2O <=> 5-Hydroxy-2-oxo-4-ureido-2,5-dihydro-1H-imidazole-5-carboxylate (R06601, EC 3.5.2.17). Catalysed by 5-hydroxyisourate hydrolase: uraH (H7H31_05855).
4) 5-Hydroxy-2-oxo-4-ureido-2,5-dihydro-1H-imidazole-5-carboxylate => (S)-Allantoin. 5-Hydroxy-2-oxo-4-ureido-2,5-dihydro-1H-imidazole-5-carboxylate <=> (S)-Allantoin + CO2 (R06604, EC 4.1.1.97). Catalysed by 2-oxo-4-hydroxy-4-carboxy-5-ureidoimidazoline decarboxylase: uraD (H7H31_05860), H7H31_21185.
5) (S)-Allantoin <=> Allantoate. (S)-Allantoin + H2O <=> Allantoate (R02425, EC 3.5.2.5). Catalysed by allantoinase: allB (H7H31_05785).
6) Allantoate <=> Urea. Allantoate + H2O <=> (S)-Ureidoglycolate + Urea (R02422, EC 3.5.3.4). Catalysed by allantoicase: alc (H7H31_24255).

## Reaction sequence 3 (genes listed for only part of it)
1) AMP => IMP. Reaction R00181. No gene is listed for this step.
2) IMP => Inosine. IMP + H2O <=> Inosine + Orthophosphate (R01126, EC 3.1.3.5). Catalysed by 5'-nucleotidase: H7H31_19505; 5'-nucleotidase: H7H31_23180.
3) From the substrate of step 1: AMP => Adenosine. AMP + H2O <=> Adenosine + Orthophosphate (R00183, EC 3.1.3.5). Catalysed by 5'-nucleotidase: H7H31_19505; 5'-nucleotidase: H7H31_23180.
4) Adenosine => Inosine. Adenosine + H2O <=> Inosine + Ammonia (R01560, EC 3.5.4.4). Catalysed by adenosine deaminase: H7H31_13295, H7H31_21640; purine-nucleoside/S-methyl-5'-thioadenosine phosphorylase / adenosine deaminase: pgeF (H7H31_27095).
5) Inosine <=> Hypoxanthine. Inosine + Orthophosphate <=> Hypoxanthine + alpha-D-Ribose 1-phosphate (R01863, EC 2.4.2.1). Catalysed by purine-nucleoside phosphorylase: H7H31_21710; purine-nucleoside/S-methyl-5'-thioadenosine phosphorylase / adenosine deaminase: pgeF.
6) Hypoxanthine => Xanthine. Hypoxanthine + NAD+ + H2O <=> Xanthine + NADH + H+ (R01768, EC 1.17.1.4). Catalysed by xanthine dehydrogenase YagR molybdenum-binding subunit: H7H31_01090; xanthine dehydrogenase YagS FAD-binding subunit: H7H31_01085; xanthine dehydrogenase YagT iron-sulfur-binding subunit: H7H31_01080.
7) Xanthine => Urate. Reaction R02103 (H7H31_01090, H7H31_01085, H7H31_01080), as in step 1 of reaction sequence 2.

## Reaction sequence 4
1) IMP => Xanthosine 5'-phosphate. IMP + NAD+ + H2O <=> Xanthosine 5'-phosphate + NADH + H+ (R01130, EC 1.1.1.205). Catalysed by IMP dehydrogenase: H7H31_12760, guaB (H7H31_12770).
2) Xanthosine 5'-phosphate => GMP. ATP + Xanthosine 5'-phosphate + Ammonia <=> AMP + Diphosphate + GMP (R01230, EC 6.3.5.2). Catalysed by GMP synthase (glutamine-hydrolysing): H7H31_27320, guaA (H7H31_20875). Alternatively: ATP + Xanthosine 5'-phosphate + L-Glutamine + H2O <=> AMP + Diphosphate + GMP + L-Glutamate (R01231, EC 6.3.5.2). Catalysed by GMP synthase (glutamine-hydrolysing): H7H31_27320, guaA.
3) GMP <=> GDP. ATP + GMP <=> ADP + GDP (R00332, EC 2.7.4.8). Catalysed by guanylate kinase: gmk (H7H31_03920).
4) GDP <=> GTP. ATP + GDP <=> ADP + GTP (R00330, EC 2.7.4.6). Catalysed by nucleoside-diphosphate kinase: ndk (H7H31_24435).

## Reaction sequence 5
1) IMP => N6-(1,2-Dicarboxyethyl)-AMP. GTP + IMP + L-Aspartate <=> GDP + Orthophosphate + N6-(1,2-Dicarboxyethyl)-AMP (R01135, EC 6.3.4.4). Catalysed by adenylosuccinate synthase: H7H31_14755.
2) N6-(1,2-Dicarboxyethyl)-AMP => AMP. N6-(1,2-Dicarboxyethyl)-AMP <=> Fumarate + AMP (R01083, EC 4.3.2.2). Catalysed by adenylosuccinate lyase: H7H31_01345.
3) AMP <=> ADP. ATP + AMP <=> 2 ADP (R00127, EC 2.7.4.3). Catalysed by adenylate kinase: H7H31_13090.
4) ADP <=> ATP. ATP + NDP <=> ADP + Nucleoside triphosphate (R00331, EC 2.7.4.6). Catalysed by nucleoside-diphosphate kinase: ndk.

## Reaction sequence 6
1) ADP => dADP. dADP + Thioredoxin disulfide + H2O <=> Thioredoxin + ADP (R02017, EC 1.17.4.1). Catalysed by ribonucleoside-diphosphate reductase alpha chain: H7H31_07245, H7H31_10250; ribonucleoside-diphosphate reductase beta chain: H7H31_10255.
2) dADP <=> dATP. ATP + dADP <=> ADP + dATP (R01137, EC 2.7.4.6). Catalysed by nucleoside-diphosphate kinase: ndk.
3) New starting compound: GDP => dGDP. dGDP + Thioredoxin disulfide + H2O <=> GDP + Thioredoxin (R02019, EC 1.17.4.1). Catalysed by ribonucleoside-diphosphate reductase alpha chain: H7H31_07245, H7H31_10250; ribonucleoside-diphosphate reductase beta chain: H7H31_10255.
4) dGDP <=> dGTP. ATP + dGDP <=> ADP + dGTP (R01857, EC 2.7.4.6). Catalysed by nucleoside-diphosphate kinase: ndk.
5) New starting compound: CDP => dCDP. dCDP + Thioredoxin disulfide + H2O <=> Thioredoxin + CDP (R02024, EC 1.17.4.1). Catalysed by ribonucleoside-diphosphate reductase alpha chain: H7H31_07245, H7H31_10250; ribonucleoside-diphosphate reductase beta chain: H7H31_10255.
6) dCDP => dCTP. ATP + dCDP <=> ADP + dCTP (R02326, EC 2.7.4.6). Catalysed by nucleoside-diphosphate kinase: ndk.
7) New starting compound: UDP => dUDP. dUDP + Thioredoxin disulfide + H2O <=> Thioredoxin + UDP (R02018, EC 1.17.4.1). Catalysed by ribonucleoside-diphosphate reductase alpha chain: H7H31_07245, H7H31_10250; ribonucleoside-diphosphate reductase beta chain: H7H31_10255.
8) dUDP => dUTP. ATP + dUDP <=> ADP + dUTP (R02331, EC 2.7.4.6). Catalysed by nucleoside-diphosphate kinase: ndk.

## Reaction sequence 7
1) GMP => Guanosine. GMP + H2O <=> Guanosine + Orthophosphate (R01227, EC 3.1.3.5). Catalysed by 5'-nucleotidase: H7H31_19505; 5'-nucleotidase: H7H31_23180.
2) Guanosine <=> Guanine. Guanosine + Orthophosphate <=> Guanine + alpha-D-Ribose 1-phosphate (R02147, EC 2.4.2.1). Catalysed by purine-nucleoside phosphorylase: H7H31_21710; purine-nucleoside/S-methyl-5'-thioadenosine phosphorylase / adenosine deaminase: pgeF.
3) Guanine => Xanthine. Guanine + H2O <=> Xanthine + Ammonia (R01676, EC 3.5.4.3). Catalysed by guanine deaminase: H7H31_31645.
4) Xanthine => Urate. Reaction R02103 (H7H31_01090, H7H31_01085, H7H31_01080), as in step 1 of reaction sequence 2.

## Further reactions
  D-Ribose 5-phosphate => 5-Phospho-alpha-D-ribose 1-diphosphate. ATP + D-Ribose 5-phosphate <=> AMP + 5-Phospho-alpha-D-ribose 1-diphosphate (R01049, EC 2.7.6.1). Catalysed by ribose-phosphate pyrophosphokinase: H7H31_11960.
  1-(5'-Phosphoribosyl)-5-amino-4-imidazolecarboxamide <=> 5-Amino-4-imidazolecarboxyamide. 1-(5'-Phosphoribosyl)-5-amino-4-imidazolecarboxamide + Diphosphate <=> 5-Amino-4-imidazolecarboxyamide + 5-Phospho-alpha-D-ribose 1-diphosphate (R04378, EC 2.4.2.7). Catalysed by adenine phosphoribosyltransferase: H7H31_30960, H7H31_04100.
  Adenine => Hypoxanthine. Adenine + H2O <=> Hypoxanthine + Ammonia (R01244, EC 3.5.4.2). Catalysed by adenine deaminase: H7H31_25105.
  Hypoxanthine => IMP. IMP + Diphosphate <=> Hypoxanthine + 5-Phospho-alpha-D-ribose 1-diphosphate (R01132, EC 2.4.2.8). Catalysed by hypoxanthine phosphoribosyltransferase: hpt (H7H31_18585).
  Adenine <=> Deoxyadenosine. Deoxyadenosine + Orthophosphate <=> Adenine + 2-Deoxy-D-ribose 1-phosphate (R02557, EC 2.4.2.1). Catalysed by purine-nucleoside phosphorylase: H7H31_21710.
  dAMP <=> dADP. ATP + dAMP <=> ADP + dADP (R01547, EC 2.7.4.3). Catalysed by adenylate kinase: H7H31_13090.
  dAMP <=> Deoxyadenosine. dAMP + H2O <=> Deoxyadenosine + Orthophosphate (R02088, EC 3.1.3.5). Catalysed by 5'-nucleotidase: H7H31_19505; 5'-nucleotidase: H7H31_23180.
  Deoxyadenosine => Deoxyinosine. Deoxyadenosine + H2O <=> Deoxyinosine + Ammonia (R02556, EC 3.5.4.4). Catalysed by adenosine deaminase: H7H31_13295, H7H31_21640.
  Deoxyinosine <=> Hypoxanthine. Deoxyinosine + Orthophosphate <=> Hypoxanthine + 2-Deoxy-D-ribose 1-phosphate (R02748, EC 2.4.2.1). Catalysed by purine-nucleoside phosphorylase: H7H31_21710.
  AMP <=> Adenine. AMP + Diphosphate <=> Adenine + 5-Phospho-alpha-D-ribose 1-diphosphate (R00190, EC 2.4.2.7). Catalysed by adenine phosphoribosyltransferase: H7H31_30960, H7H31_04100.
  Adenosine <=> AMP. ATP + Adenosine <=> ADP + AMP (R00185, EC 2.7.1.20). Catalysed by adenosine kinase: H7H31_26730.
  Adenosine <=> Adenine. Adenosine + Orthophosphate <=> Adenine + alpha-D-Ribose 1-phosphate (R01561, EC 2.4.2.1). Catalysed by purine-nucleoside phosphorylase: H7H31_21710; purine-nucleoside/S-methyl-5'-thioadenosine phosphorylase / adenosine deaminase: pgeF.
  Xanthine => Xanthosine 5'-phosphate. Xanthosine 5'-phosphate + Diphosphate <=> Xanthine + 5-Phospho-alpha-D-ribose 1-diphosphate (R02142, EC 2.4.2.8). Catalysed by hypoxanthine phosphoribosyltransferase: hpt.
  Xanthosine 5'-phosphate => Xanthosine. Xanthosine 5'-phosphate + H2O <=> Xanthosine + Orthophosphate (R02719, EC 3.1.3.5). Catalysed by 5'-nucleotidase: H7H31_19505; 5'-nucleotidase: H7H31_23180.
  Xanthosine <=> Xanthine. Xanthosine + Orthophosphate <=> Xanthine + alpha-D-Ribose 1-phosphate (R02297, EC 2.4.2.1). Catalysed by purine-nucleoside phosphorylase: H7H31_21710.
  ADP => P1,P4-Bis(5'-adenosyl)tetraphosphate. ADP + ATP <=> Orthophosphate + P1,P4-Bis(5'-adenosyl)tetraphosphate (R00126, EC 2.7.7.53). Catalysed by ATP adenylyltransferase: H7H31_04180.
  ATP => 3',5'-Cyclic AMP. ATP <=> 3',5'-Cyclic AMP + Diphosphate (R00089, EC 4.6.1.1). Catalysed by adenylate cyclase: H7H31_21765.
  GMP => IMP. IMP + Ammonia + NADP+ <=> GMP + NADPH + H+ (R01134, EC 1.7.1.7). Catalysed by GMP reductase: H7H31_03815.
  Guanine => GMP. GMP + Diphosphate <=> Guanine + 5-Phospho-alpha-D-ribose 1-diphosphate (R01229, EC 2.4.2.8). Catalysed by hypoxanthine phosphoribosyltransferase: hpt.
  dGTP => dGMP. dGTP + H2O <=> dGMP + Diphosphate (R01855, EC 3.6.1.-). Catalysed by XTP/dITP diphosphohydrolase: rdgB (H7H31_23005).
  dGMP <=> Deoxyguanosine. dGMP + H2O <=> Deoxyguanosine + Orthophosphate (R01968, EC 3.1.3.5). Catalysed by 5'-nucleotidase: H7H31_19505; 5'-nucleotidase: H7H31_23180.
  dGMP <=> dGDP. ATP + dGMP <=> ADP + dGDP (R02090, EC 2.7.4.8). Catalysed by guanylate kinase: gmk.
  N6-Succino-2-amino-2'-deoxyadenylate => dZMP. N6-Succino-2-amino-2'-deoxyadenylate <=> dZMP + Fumarate (R12851, EC 4.3.2.2). Catalysed by adenylosuccinate lyase: H7H31_01345.
  dZMP => dZDP. dZMP + ATP <=> dZDP + ADP (R12852, EC 2.7.4.8). Catalysed by guanylate kinase: gmk.
  dZDP => dZTP. dZDP + ATP <=> dZTP + ADP (R12853, EC 2.7.4.6). Catalysed by nucleoside-diphosphate kinase: ndk.
  Deoxyguanosine <=> Guanine. Deoxyguanosine + Orthophosphate <=> Guanine + 2-Deoxy-D-ribose 1-phosphate (R01969, EC 2.4.2.1). Catalysed by purine-nucleoside phosphorylase: H7H31_21710.
  dGTP => Deoxyguanosine. dGTP + H2O <=> Deoxyguanosine + Triphosphate (R01856, EC 3.1.5.1). Catalysed by dGTPase: H7H31_25115.
  GTP => Guanosine 3'-diphosphate 5'-triphosphate. ATP + GTP <=> AMP + Guanosine 3'-diphosphate 5'-triphosphate (R00429, EC 2.7.6.5). Catalysed by GTP diphosphokinase / guanosine-3',5'-bis(diphosphate) 3'-diphosphatase: H7H31_04095.
  Guanosine 3'-diphosphate 5'-triphosphate <=> Guanosine 3',5'-bis(diphosphate). Guanosine 3'-diphosphate 5'-triphosphate + H2O <=> Guanosine 3',5'-bis(diphosphate) + Orthophosphate (R03409, EC 3.6.1.11, 3.6.1.40). Catalysed by exopolyphosphatase / guanosine-5'-triphosphate,3'-diphosphate pyrophosphatase: H7H31_13845, H7H31_18855, H7H31_21875.
  Guanosine 3',5'-bis(diphosphate) <=> GDP. Guanosine 3',5'-bis(diphosphate) + H2O <=> GDP + Diphosphate (R00336, EC 3.1.7.2). Catalysed by GTP diphosphokinase / guanosine-3',5'-bis(diphosphate) 3'-diphosphatase: H7H31_04095.
  GTP => 3',5'-Cyclic GMP. GTP <=> 3',5'-Cyclic GMP + Diphosphate (R00434, EC 4.6.1.1). Catalysed by adenylate cyclase: H7H31_21765.
  IDP <=> ITP. ATP + IDP <=> ADP + ITP (R00722, EC 2.7.4.6). Catalysed by nucleoside-diphosphate kinase: ndk.
  ITP => IMP. ITP + H2O <=> IMP + Diphosphate (R00720, EC 3.6.1.66). Catalysed by XTP/dITP diphosphohydrolase: rdgB.
  ADP-ribose => D-Ribose 5-phosphate. ADP-ribose + H2O <=> AMP + D-Ribose 5-phosphate (R01054, EC 3.6.1.13, 3.6.1.-). Catalysed by ADP-ribose diphosphatase: H7H31_17245.
  XTP => Xanthosine 5'-phosphate. XTP + H2O <=> Xanthosine 5'-phosphate + Diphosphate (R02720, EC 3.6.1.66). Catalysed by XTP/dITP diphosphohydrolase: rdgB.
  dIDP <=> dITP. ATP + dIDP <=> ADP + dITP (R03530, EC 2.7.4.6). Catalysed by nucleoside-diphosphate kinase: ndk.
  dITP => 2'-Deoxyinosine 5'-phosphate. dITP + H2O <=> 2'-Deoxyinosine 5'-phosphate + Diphosphate (R03531, EC 3.6.1.66). Catalysed by XTP/dITP diphosphohydrolase: rdgB.
  2',3'-Cyclic AMP => 3'-AMP. 2',3'-Cyclic AMP + H2O <=> 3'-AMP (R03537, EC 3.1.4.16). Catalysed by 2',3'-cyclic-nucleotide 2'-phosphodiesterase / 3'-nucleotidase: H7H31_27540.
  3'-AMP => Adenosine. 3'-AMP + H2O <=> Adenosine + Orthophosphate (R01562, EC 3.1.3.6). Catalysed by 2',3'-cyclic-nucleotide 2'-phosphodiesterase / 3'-nucleotidase: H7H31_27540.
  2',3'-Cyclic GMP => Guanosine 3'-phosphate. 2',3'-Cyclic GMP + H2O <=> Guanosine 3'-phosphate (R05135, EC 3.1.4.16). Catalysed by 2',3'-cyclic-nucleotide 2'-phosphodiesterase / 3'-nucleotidase: H7H31_27540.
  Guanosine 3'-phosphate => Guanosine. Guanosine 3'-phosphate + H2O <=> Guanosine + Orthophosphate (R02148, EC 3.1.3.6). Catalysed by 2',3'-cyclic-nucleotide 2'-phosphodiesterase / 3'-nucleotidase: H7H31_27540.
  Sulfate => Adenylyl sulfate. ATP + Sulfate <=> Diphosphate + Adenylyl sulfate (R00529, EC 2.7.7.4). Catalysed by sulfate adenylyltransferase subunit 1: H7H31_02350, H7H31_06240; sulfate adenylyltransferase subunit 2: cysD (H7H31_02345), cysD (H7H31_06235).
  Adenylyl sulfate => 3'-Phosphoadenylyl sulfate. ATP + Adenylyl sulfate <=> ADP + 3'-Phosphoadenylyl sulfate (R00509, EC 2.7.1.25). Catalysed by adenylylsulfate kinase: cysC (H7H31_02340), cysC (H7H31_06230).
  Adenylyl sulfate => P1,P4-Bis(5'-adenosyl)tetraphosphate. Adenylyl sulfate + ATP <=> Sulfate + P1,P4-Bis(5'-adenosyl)tetraphosphate (R01618, EC 2.7.7.53). Catalysed by ATP adenylyltransferase: H7H31_04180.

The pathway described above: Purine metabolism - Streptomyces buecherae
KEGG pathway sby00230
Class: Metabolism > Nucleotide metabolism

## Modules complete in this genome
  De novo purine biosynthesis, PRPP + glutamine => IMP (M00048)
  Adenine ribonucleotide biosynthesis, IMP => ADP,ATP (M00049)
  Guanine ribonucleotide biosynthesis, IMP => GDP,GTP (M00050)
  Deoxyribonucleotide biosynthesis, ADP/GDP/CDP/UDP => dATP/dGTP/dCTP/dUTP (M00053)
  PRPP biosynthesis, ribose-5P => PRPP (M00005)
  Purine degradation, xanthine => urea (M00546)
  Guanine ribonucleotide degradation, GMP => Urate (M00959)
  Adenine ribonucleotide degradation, AMP => Urate (M00958)
